Gut microbiome atlas model msp_1120: Pantothenate and CoA biosynthesis
Organism: unclassified Roseburia (metagenomic species pangenome msp_1120)
10 reactions.
The model file names no subsystems; reactions are grouped by the subsystem or pathway that their identifiers have in BiGG, VMH, KEGG or MetaCyc, so a group may be only a fragment of its pathway.

1. 2-Acetolactate pyruvate-lyase (carboxylating) (rxn00003), EC 2.2.1.6, 4.1.3.18
   2 Pyruvate + H+ -> CO2 + ALCTT  (cytosol)

2. 2,3-Dihydroxy-3-methylbutanoate hydro-lyase (rxn00898), EC 4.2.1.9
   2,3-Dihydroxy-isovalerate -> H2O + 3-Methyl-2-oxobutanoate  (cytosol)

3. 5,10-Methylenetetrahydrofolate:3-methyl-2-oxobutanoate (rxn00912), EC 2.1.2.11
   H2O + 3-Methyl-2-oxobutanoate + 5-10-Methylenetetrahydrofolate <-> Tetrahydrofolate + 2-Dehydropantoate  (cytosol)

4. ATP:pantothenate 4'-phosphotransferase (rxn02128), EC 2.7.1.33, 2.7.1.34
   ATP + Pantetheine -> ADP + Phosphopantetheine  (cytosol)

5. ATP:pantetheine-4'-phosphate adenylyltransferase (rxn02175), EC 2.7.7.3
   ATP + Phosphopantetheine <-> PPi + Dephospho-CoA  (cytosol)

6. ATP:dephospho-CoA 3'-phosphotransferase (rxn00100), EC 2.7.1.24
   ATP + Dephospho-CoA -> ADP + CoA  (cytosol)

7. ATP:pantothenate 4'-phosphotransferase (rxn03047), EC 2.7.1.33
   ATP + N-Pantothenoylcysteine <-> ADP + (R)-4'-Phosphopantothenoyl-L-cysteine  (cytosol)

8. N-[(R)-4'-Phosphopantothenoyl]-L-cysteine carboxy-lyase (rxn02341), EC 4.1.1.36
   H+ + (R)-4'-Phosphopantothenoyl-L-cysteine -> CO2 + Phosphopantetheine  (cytosol)

9. CoA:apo-[acyl-carrier-protein] pantetheinephosphotransferase (rxn06023), EC 2.7.8.7
   CoA + apo-ACP -> Adenosine 3-5-bisphosphate + ACP  (cytosol)

10. ATP:pantothenate 4'-phosphotransferase (rxn12510), EC 2.7.1.33
   ATP + PAN -> ADP + 4-phosphopantothenate  (cytosol)